Clusters of the STRING functional association network
Organism: Pseudoalteromonas rubra
Each line gives the genes, then the name.

ALU42097.1, ALU42098.1, ALU42310.1, ALU42311.1, ALU44997.1, ALU42638.1, ALU43617.1, ALU45077.1, ALU44054.1, ALU44055.1, tolC, ALU44518.1, ALU44519.1, ALU45712.1, ALU45713.1, ALU45714.1 -> beta-Lactam resistance, and MMPL family
ALU42097.1, ALU42098.1, ALU42310.1, ALU42311.1, ALU44997.1, ALU42638.1, ALU44054.1, ALU44055.1, tolC, ALU44518.1, ALU44519.1 -> beta-Lactam resistance, and Hydrophobe/amphiphile efflux-1 HAE1
ALU42097.1, ALU42098.1, tolC, ALU44518.1, ALU44519.1 -> beta-Lactam resistance
ALU44205.1, ALU44206.1, ALU44207.1, ALU44208.1, ALU44209.1 -> Mixed, incl. Outer membrane efflux protein, and Cation efflux system CzcA/CusA/SilA/NccA/HelA/CnrA
ALU44539.1, ALU44540.1, ALU44541.1, ALU44542.1, ALU44543.1 -> Mixed, incl. AcrB/AcrD/AcrF family, and RND efflux pump, membrane fusion protein
ALU42161.1, ALU42162.1, ALU42163.1, ALU42164.1, ALU42165.1 -> Mixed, incl. MltA-interacting MipA, and MMPL family
ALU43371.1, ALU43372.1, ALU43373.1, ALU43374.1, ALU43375.1 -> Mixed, incl. HEAT repeats, and Outer membrane efflux protein
ALU43521.1, ALU43522.1, ALU43523.1, ALU43524.1, ALU43527.1, ALU43528.1 -> Mixed, incl. Peptidase S9A, N-terminal domain, and Serralysin-like metalloprotease, C-terminal
ALU46068.1, ALU45316.1, ALU45317.1, ALU45318.1, ALU45966.1, ALU45967.1, ALU45968.1 -> Mixed, incl. Membrane component of ABC transporter, predicted, and SGNH hydrolase superfamily
ALU42714.1, ALU42873.1, ALU42882.1, ALU42950.1, ALU42951.1, ALU42952.1, ALU45026.1, ALU42953.1, ALU43066.1, ALU43489.1, ALU43998.1, ALU45105.1, ALU44029.1, ALU44354.1, ALU44854.1, ALU44855.1, ALU44856.1, ALU44857.1, ALU44858.1, ALU45216.1, ALU45235.1, ALU45243.1, ALU46066.1, ALU45328.1, ALU45388.1, ALU45459.1, ALU45547.1, ALU45617.1, ALU45689.1, ALU45910.1, ALU45911.1 -> Mixed, incl. WD40-like beta propeller, and Tyrosinase activity
ALU42714.1, ALU42873.1, ALU42882.1, ALU42950.1, ALU42951.1, ALU42952.1, ALU45026.1, ALU42953.1, ALU43066.1, ALU43489.1, ALU43998.1, ALU45105.1, ALU44029.1, ALU44354.1, ALU45216.1, ALU45235.1, ALU45243.1, ALU46066.1, ALU45328.1, ALU45388.1, ALU45459.1, ALU45547.1, ALU45617.1, ALU45689.1, ALU45910.1, ALU45911.1 -> Mixed, incl. WD40-like beta propeller, and Tyrosinase activity
ALU42714.1, ALU42873.1, ALU42882.1, ALU43489.1, ALU43998.1, ALU45105.1, ALU44029.1, ALU44354.1, ALU45216.1, ALU45235.1, ALU46066.1, ALU45328.1, ALU45459.1, ALU45547.1, ALU45689.1, ALU45910.1, ALU45911.1 -> Mixed, incl. Tyrosinase activity, and WD40-like beta propeller
ALU42882.1, ALU43489.1, ALU44029.1, ALU45216.1, ALU46066.1, ALU45328.1 -> Mixed, incl. Carbohydrate-binding domain, family 9, and Histidine phosphatase superfamily (branch 1)
ALU42714.1, ALU42873.1, ALU45235.1, ALU45459.1, ALU45689.1 -> Mixed, incl. Calcineurin-like phosphoesterase, and Glyoxalase/Bleomycin resistance protein/Dioxygenase superfamily
ALU42950.1, ALU42951.1, ALU42952.1, ALU45026.1, ALU42953.1 -> Mixed, incl. RNA adenylyltransferase activity, and Modulation by symbiont of host process
ALU42280.1, rlmN, ALU44364.1, ALU44365.1, ybeY, ALU44367.1, ALU44368.1 -> Mixed, incl. rRNA processing, and TRAM domain
ALU44854.1, ALU44855.1, ALU44856.1, ALU44857.1, ALU44858.1 -> Vitamin transmembrane transport, and Cro/C1-type helix-turn-helix domain
ALU42640.1, ALU42646.1, ALU42759.1, ALU42877.1, ALU42895.1, ALU42896.1, ALU42897.1, ALU42909.1, ALU42986.1, ALU43073.1, ALU43074.1, ALU43549.1, ALU43568.1, ALU43595.1, ALU43596.1, ALU43607.1, ALU43634.1, ALU43990.1, ALU43995.1, ALU45102.1, ALU45103.1, ALU43996.1, ALU43997.1, ALU44437.1, ALU44544.1, ALU45212.1, AT705_20095, ALU45301.1, ALU45406.1, ALU45939.1 -> Transcriptional regulatory protein, C terminal, and Di-haem cytochrome c peroxidase
ALU42640.1, ALU42646.1, ALU42759.1, ALU42877.1, ALU42909.1, ALU42986.1, ALU43074.1, ALU43549.1, ALU43568.1, ALU43607.1, ALU43634.1, ALU43990.1, ALU43995.1, ALU45102.1, ALU45103.1, ALU43996.1, ALU43997.1, ALU44437.1, ALU44544.1, ALU45212.1, AT705_20095, ALU45301.1, ALU45406.1, ALU45939.1 -> Transcriptional regulatory protein, C terminal, and Di-haem cytochrome c peroxidase
ALU42640.1, ALU42646.1, ALU42759.1, ALU42877.1, ALU42909.1, ALU42986.1, ALU43074.1, ALU43549.1, ALU43568.1, ALU43607.1, ALU43634.1, ALU43990.1, ALU44437.1, ALU44544.1, ALU45212.1, AT705_20095, ALU45301.1, ALU45406.1, ALU45939.1 -> Transcriptional regulatory protein, C terminal, and Di-haem cytochrome c peroxidase
ALU42646.1, ALU42759.1, ALU42877.1, ALU43074.1, ALU43549.1, ALU43568.1, ALU43607.1, ALU43634.1, ALU43990.1, ALU44437.1, ALU45406.1, ALU45939.1 -> Transcriptional regulatory protein, C terminal
ALU42646.1, ALU42877.1, ALU43549.1, ALU43568.1, ALU43607.1, ALU45406.1 -> Polysaccharide transport, and Transcriptional regulatory protein, C terminal
ALU42909.1, ALU42986.1, ALU44544.1, ALU45212.1, AT705_20095 -> Di-haem cytochrome c peroxidase, and Fibrinogen-related domains (FReDs)
ALU43995.1, ALU45102.1, ALU45103.1, ALU43996.1, ALU43997.1 -> WD40-like beta propeller, and Cro/C1-type helix-turn-helix domain
ALU41459.1, ALU41705.1, ALU42027.1, ALU42061.1, ALU42062.1, ALU42138.1, ALU42261.1, ALU42304.1, ALU42333.1, ALU42334.1, ALU42335.1, ALU42336.1, ALU42337.1, ALU42338.1, ALU42339.1, ALU42565.1, ALU42566.1, ALU42567.1, ALU42568.1, ALU42622.1, ALU42627.1, ALU42629.1, ALU42836.1, ALU42884.1, ALU42917.1, ALU45043.1, ALU43397.1, ALU43406.1, ALU43588.1, ALU43821.1, ALU44002.1, ALU44052.1, ALU44159.1, ALU44574.1, ALU45236.1, ALU45399.1, ALU45401.1, ALU45402.1, ALU45546.1, ALU45647.1, ALU45648.1, ALU45649.1, ALU45650.1, ALU45651.1, ALU45652.1, ALU45653.1, ALU45654.1, ALU45782.1, ALU45916.1 -> Mixed, incl. Iron ion transport, and Protein transport
ALU41459.1, ALU41705.1, ALU42027.1, ALU42061.1, ALU42062.1, ALU42138.1, ALU42261.1, ALU42304.1, ALU42333.1, ALU42334.1, ALU42335.1, ALU42336.1, ALU42337.1, ALU42338.1, ALU42339.1, ALU42622.1, ALU42627.1, ALU42629.1, ALU42836.1, ALU42884.1, ALU42917.1, ALU45043.1, ALU43397.1, ALU43406.1, ALU43588.1, ALU43821.1, ALU44002.1, ALU44052.1, ALU44159.1, ALU44574.1, ALU45236.1, ALU45546.1, ALU45647.1, ALU45648.1, ALU45649.1, ALU45650.1, ALU45651.1, ALU45652.1, ALU45653.1, ALU45654.1, ALU45782.1, ALU45916.1 -> Mixed, incl. Siderophore transmembrane transporter activity, and Ferric iron transmembrane transporter activity
ALU41459.1, ALU41705.1, ALU42027.1, ALU42138.1, ALU42261.1, ALU42304.1, ALU42333.1, ALU42334.1, ALU42335.1, ALU42336.1, ALU42337.1, ALU42338.1, ALU42339.1, ALU42622.1, ALU42627.1, ALU42629.1, ALU42836.1, ALU42884.1, ALU42917.1, ALU43397.1, ALU43406.1, ALU43588.1, ALU43821.1, ALU44002.1, ALU44159.1, ALU44574.1, ALU45236.1, ALU45647.1, ALU45648.1, ALU45649.1, ALU45650.1, ALU45651.1, ALU45652.1, ALU45653.1, ALU45654.1, ALU45782.1, ALU45916.1 -> Mixed, incl. Siderophore transmembrane transporter activity, and Ferric iron transmembrane transporter activity
ALU42027.1, ALU42138.1, ALU42333.1, ALU42334.1, ALU42335.1, ALU42336.1, ALU42337.1, ALU42338.1, ALU42339.1, ALU42622.1, ALU42836.1, ALU42917.1, ALU43397.1, ALU43588.1, ALU43821.1, ALU44002.1, ALU44159.1, ALU45236.1, ALU45647.1, ALU45648.1, ALU45649.1, ALU45650.1, ALU45651.1, ALU45652.1, ALU45653.1, ALU45654.1 -> Protein transport, and Iron coordination entity transport
ALU42333.1, ALU42334.1, ALU42335.1, ALU42336.1, ALU42337.1, ALU42338.1, ALU42339.1, ALU42836.1, ALU42917.1, ALU43821.1, ALU45647.1, ALU45648.1, ALU45649.1, ALU45650.1, ALU45651.1, ALU45652.1, ALU45653.1, ALU45654.1 -> Protein transport, and Protein of unknown function (DUF3450)
ALU42836.1, ALU42917.1, ALU43821.1, ALU45647.1, ALU45648.1, ALU45649.1, ALU45650.1, ALU45651.1, ALU45652.1, ALU45653.1, ALU45654.1 -> Protein transport, and Protein of unknown function (DUF3450)
ALU45647.1, ALU45648.1, ALU45649.1, ALU45650.1, ALU45651.1 -> MotA/TolQ/ExbB proton channel, and Protein of unknown function (DUF3450)
ALU42335.1, ALU42336.1, ALU42337.1, ALU42338.1, ALU42339.1 -> MotA/TolQ/ExbB proton channel, and Protein of unknown function (DUF3450)
ALU42027.1, ALU42622.1, ALU44002.1, ALU44159.1, ALU45236.1 -> Mixed, incl. Energy transducer activity, and Vitamin transmembrane transport
cspD, clpS, clpA, ALU41685.1, ALU41686.1, trxB, msrA, ALU42236.1, ALU42301.1, ALU42491.1, ALU42492.1, ALU42557.1, ALU42594.1, ALU42665.1, ALU42893.1, ALU42894.1, groEL, groS, ALU43321.1, ALU43322.1, ALU45061.1, ALU43520.1, ALU43635.1, ALU43636.1, ALU43637.1, ALU43723.1, ALU43727.1, ALU43779.1, hslU, hslV, ALU43782.1, ALU43783.1, msrA-2, msrB, clpP, clpX, ALU44432.1, ALU44746.1, ALU45338.1, ahpC, ALU45379.1, dnaK, dnaJ, ALU45686.1 -> Mixed, incl. Stress response, and Oxidoreductase activity, acting on a sulfur group of donors
ALU41459.1, ALU41705.1, ALU42261.1, ALU42304.1, ALU42627.1, ALU42629.1, ALU42884.1, ALU43406.1, ALU44574.1, ALU45782.1, ALU45916.1 -> Ferric iron transmembrane transporter activity, and Siderophore uptake transmembrane transporter activity
ALU41705.1, ALU42261.1, ALU42304.1, ALU42629.1, ALU44574.1, ALU45782.1 -> Ferric iron transmembrane transporter activity, and Siderophore uptake transmembrane transporter activity
cspD, clpS, clpA, ALU41685.1, ALU41686.1, trxB, ALU42236.1, ALU42301.1, ALU42491.1, ALU42492.1, ALU42557.1, ALU42594.1, ALU42665.1, ALU42893.1, ALU42894.1, groEL, groS, ALU43520.1, ALU43723.1, ALU43727.1, ALU43779.1, hslU, hslV, ALU43782.1, ALU43783.1, clpP, clpX, ALU44432.1, ALU44746.1, ALU45338.1, ahpC, ALU45379.1, dnaK, dnaJ, ALU45686.1 -> Mixed, incl. Stress response, and Protein catabolic process
ALU41459.1, ALU42627.1, ALU42884.1, ALU43406.1, ALU45916.1 -> Iron ion transmembrane transport
trxB, ALU42236.1, ALU42301.1, ALU42491.1, ALU42492.1, ALU42557.1, ALU42594.1, ALU42665.1, ALU42893.1, ALU42894.1, groEL, groS, ALU43520.1, ALU43723.1, ALU43727.1, ALU43779.1, hslU, hslV, ALU43782.1, ALU43783.1, clpP, clpX, ALU44432.1, ALU44746.1, ALU45338.1, ahpC, ALU45379.1, dnaK, dnaJ, ALU45686.1 -> Mixed, incl. Stress response, and ATP-dependent protein folding chaperone
ALU42236.1, ALU42301.1, ALU42491.1, ALU42492.1, ALU42594.1, ALU42665.1, ALU42893.1, ALU42894.1, groEL, groS, ALU43723.1, ALU43779.1, hslU, hslV, ALU43782.1, ALU43783.1, clpP, clpX, ALU44432.1, dnaK, dnaJ, ALU45686.1 -> Stress response, and ATP-dependent protein folding chaperone
